Organism: Glycine max
Source: MapMan bin assignment (MapMan store resource 533)

Genes assigned to this bin (4):
- LOC100789477 (AP-1 complex subunit mu-2)
- LOC100801068 (AP-1 complex subunit mu-2)
- LOC100808175 (AP-1 complex subunit mu-2)
- LOC100809800 (AP-1 complex subunit mu-2)

MapMan bin: Vesicle trafficking > multi-pathway trafficking regulation > clathrin coated vesicle (CCV) machinery > AP-1 trans-Golgi network cargo adaptor complex > medium subunit mu (AP1M)
Identifier: 22.5.1.2.3
Parent bin: Vesicle trafficking > multi-pathway trafficking regulation > clathrin coated vesicle (CCV) machinery > AP-1 trans-Golgi network cargo adaptor complex
